One subsystem of Gut microbiome atlas model msp_0761, a genome-scale metabolic model of unclassified Clostridiales 5 (metagenomic species pangenome msp_0761): 39 reactions.
The model file names no subsystems; reactions are grouped by the subsystem or pathway that their identifiers have in BiGG, VMH, KEGG or MetaCyc, so a group may be only a fragment of its pathway.

reaction | equation | compartment | EC | gene rule | PMID
Acetyl-CoA:carbon-dioxide ligase (ADP-forming) | ATP + Acetyl-CoA + H2CO3 <-> ADP + Phosphate + H+ + Malonyl-CoA | cytosol | 6.4.1.2 | - | -
malonyl-ACP:[acyl-carrier-protein] transferase | Malonyl-CoA + ACP <-> CoA + Malonyl-acyl-carrierprotein- | cytosol | 2.3.1.0, 2.3.1.39, 2.3.1.85, 2.3.1.86 | - | -
Octanoyl-[acyl-carrier protein]:malonyl-[acyl-carrier-protein] | H+ + Octanoyl-ACP + Malonyl-acyl-carrierprotein- -> CO2 + 3-oxodecanoyl-acp + ACP | cytosol | 2.3.1.41, 2.3.1.85, 2.3.1.86, 2.3.1.179, 2.3.1.180 | - | -
(3R)-3-Hydroxydecanoyl-[acyl-carrier-protein]:NADP+ oxidoreductase | NADPH + H+ + 3-oxodecanoyl-acp -> NADP + (R)-3-Hydroxydecanoyl-[acyl-carrier protein] | cytosol | 1.1.1.100, 2.3.1.85, 2.3.1.86 | - | -
(3R)-3-Hydroxybutanoyl-[acyl-carrier-protein] hydro-lyase | (R)-3-Hydroxydecanoyl-[acyl-carrier protein] <-> H2O + (2E)-Decenoyl-[acp] | cytosol | 2.3.1.85, 2.3.1.86, 4.2.1.58, 4.2.1.60, 4.2.1.61 | - | -
Decanoyl-[acyl-carrier protein]:malonyl-CoA | NADH + H+ + (2E)-Decenoyl-[acp] -> NAD + Decanoyl-ACP | cytosol | 1.3.1.9, 2.3.1.86 | - | -
Decanoyl-[acyl-carrier protein]:malonyl-[acyl-carrier-protein] | H+ + Decanoyl-ACP + Malonyl-acyl-carrierprotein- -> CO2 + 3-oxododecanoyl-acp + ACP | cytosol | 2.3.1.41, 2.3.1.85, 2.3.1.86, 2.3.1.179, 2.3.1.180 | - | -
(3R)-3-Hydroxydodecanoyl-[acyl-carrier-protein]:NADP+ oxidoreductase | NADPH + H+ + 3-oxododecanoyl-acp -> NADP + D-3-Hydroxydodecanoyl-[acp] | cytosol | 1.1.1.100, 2.3.1.85, 2.3.1.86 | - | -
(3R)-3-Hydroxybutanoyl-[acyl-carrier-protein] hydro-lyase | D-3-Hydroxydodecanoyl-[acp] <-> H2O + (2E)-Dodecenoyl-[acp] | cytosol | 2.3.1.85, 2.3.1.86, 4.2.1.58, 4.2.1.60, 4.2.1.61 | - | -
Dodecanoyl-[acyl-carrier protein]:malonyl-CoA | NADH + H+ + (2E)-Dodecenoyl-[acp] -> NAD + Dodecanoyl-ACP | cytosol | 1.3.1.9, 2.3.1.86 | - | -
dodecanoyl-[acyl-carrier-protein]:malonyl-[acyl-carrier-protein] | H+ + Dodecanoyl-ACP + Malonyl-acyl-carrierprotein- -> CO2 + 3-oxotetradecanoyl-acp + ACP | cytosol | 2.3.1.41, 2.3.1.85, 2.3.1.86, 2.3.1.179, 2.3.1.180 | - | -
(3R)-3-Hydroxytetradecanoyl-[acyl-carrier-protein]:NADP+ | NADPH + H+ + 3-oxotetradecanoyl-acp -> NADP + HMA | cytosol | 1.1.1.100, 2.3.1.85, 2.3.1.86 | - | -
(3R)-3-Hydroxypalmitoyl-[acyl-carrier-protein] hydro-lyase | HMA <-> H2O + (2E)-Tetradecenoyl-[acp] | cytosol | 2.3.1.85, 2.3.1.86, 4.2.1.61 | - | -
Tetradecanoyl-[acyl-carrier protein]:malonyl-CoA | NADH + H+ + (2E)-Tetradecenoyl-[acp] -> NAD + Myristoyl-ACP | cytosol | 1.3.1.9, 2.3.1.86 | - | -
Tetradecanoyl-[acyl-carrier protein]:malonyl-[acyl-carrier-protein] | H+ + Myristoyl-ACP + Malonyl-acyl-carrierprotein- -> CO2 + 3-oxohexadecanoyl-acp + ACP | cytosol | 2.3.1.41, 2.3.1.85, 2.3.1.86, 2.3.1.179, 2.3.1.180 | - | -
(3R)-3-Hydroxypalmitoyl-[acyl-carrier-protein]:NADP+ oxidoreductase | NADPH + H+ + 3-oxohexadecanoyl-acp -> NADP + R-3-hydroxypalmitoyl-acyl-carrierprotein- | cytosol | 1.1.1.100, 2.3.1.85, 2.3.1.86 | - | -
(3R)-3-Hydroxypalmitoyl-[acyl-carrier-protein] hydro-lyase | R-3-hydroxypalmitoyl-acyl-carrierprotein- <-> H2O + (2E)-Hexadecenoyl-[acp] | cytosol | 2.3.1.85, 2.3.1.86, 4.2.1.61 | - | -
Hexadecanoyl-[acyl-carrier protein]:malonyl-CoA | NADH + H+ + (2E)-Hexadecenoyl-[acp] -> NAD + hexadecanoyl-acp | cytosol | 1.3.1.9, 2.3.1.86 | - | -
Dodecanoyl-[acyl-carrier-protein] hydrolase | H2O + Dodecanoyl-ACP -> H+ + ddca + ACP | cytosol | 3.1.2.21, 3.1.2.14 | - | -
fatty-acyl-ACP hydrolase | H2O + Decanoyl-ACP -> H+ + Decanoate + ACP | cytosol | 3.1.2.14, 3.1.2.- | - | -
butyryl-[acyl-carrier protein]:malonyl-[acyl-carrier-protein] | H+ + Butyryl-ACP + Malonyl-acyl-carrierprotein- -> CO2 + 3-Oxohexanoyl-[acp] + ACP | cytosol | 2.3.1.41, 2.3.1.85, 2.3.1.86, 2.3.1.179, 2.3.1.180 | - | -
(3R)-3-Hydroxyhexanoyl-[acyl-carrier-protein]:NADP+ oxidoreductase | NADPH + H+ + 3-Oxohexanoyl-[acp] -> NADP + D-3-Hydroxyhexanoyl-[acp] | cytosol | 1.1.1.100, 2.3.1.85, 2.3.1.86 | - | -
(3R)-3-Hydroxybutanoyl-[acyl-carrier-protein] hydro-lyase | D-3-Hydroxyhexanoyl-[acp] <-> H2O + (2E)-Hexenoyl-[acp] | cytosol | 2.3.1.85, 2.3.1.86, 4.2.1.58 | - | -
Hexanoyl-[acyl-carrier protein]:malonyl-CoA | NADH + H+ + (2E)-Hexenoyl-[acp] -> NAD + Hexanoyl-ACP | cytosol | 1.3.1.9, 2.3.1.86 | - | -
hexanoyl-[acyl-carrier protein]:malonyl-[acyl-carrier-protein] | H+ + Hexanoyl-ACP + Malonyl-acyl-carrierprotein- -> CO2 + 3-oxooctanoyl-acp + ACP | cytosol | 2.3.1.41, 2.3.1.85, 2.3.1.86, 2.3.1.179, 2.3.1.180 | - | -
(3R)-3-Hydroxyoctanoyl-[acyl-carrier-protein]:NADP+ oxidoreductase | NADPH + H+ + 3-oxooctanoyl-acp -> NADP + (R)-3-Hydroxyoctanoyl-[acyl-carrier protein] | cytosol | 1.1.1.100, 2.3.1.85, 2.3.1.86 | - | -
(3R)-3-Hydroxybutanoyl-[acyl-carrier-protein] hydro-lyase | (R)-3-Hydroxyoctanoyl-[acyl-carrier protein] <-> H2O + (2E)-Octenoyl-[acp] | cytosol | 2.3.1.85, 2.3.1.86, 4.2.1.58, 4.2.1.59, 4.2.1.61 | - | -
Octanoyl-[acyl-carrier protein]:malonyl-CoA | NADH + H+ + (2E)-Octenoyl-[acp] -> NAD + Octanoyl-ACP | cytosol | 1.3.1.9, 2.3.1.86 | - | -
fatty-acyl-ACP hydrolase | H2O + Octanoyl-ACP -> H+ + octanoate + ACP | cytosol | 3.1.2.14, 3.1.2.- | - | -
Acyl-[acyl-carrier-protein]:malonyl-[acyl-carrier-protein] | H+ + Malonyl-acyl-carrierprotein- + Acetyl-ACP -> CO2 + Acetoacetyl-ACP + ACP | cytosol | 2.3.1.41, 2.3.1.85, 2.3.1.86, 2.3.1.179, 2.3.1.180 | - | -
(3R)-3-Hydroxybutanoyl-[acyl-carrier protein]:NADP+ oxidoreductase | NADP + (R)-3-Hydroxybutanoyl-[acyl-carrier protein] <-> NADPH + H+ + Acetoacetyl-ACP | cytosol | 1.1.1.100, 2.3.1.85, 2.3.1.86 | - | -
Palmitate:CoA ligase (AMP-forming) | ATP + CoA + H+ + Palmitate -> PPi + AMP + Palmitoyl-CoA | cytosol | 6.2.1.3 | - | -
(3R)-3-Hydroxybutanoyl-[acyl-carrier-protein] hydro-lyase | (R)-3-Hydroxybutanoyl-[acyl-carrier protein] <-> H2O + But-2-enoyl-[acyl-carrier protein] | cytosol | 4.2.1.58 | - | -
Butyryl-[acyl-carrier protein]:malonyl-CoA | NADH + H+ + But-2-enoyl-[acyl-carrier protein] -> NAD + Butyryl-ACP | cytosol | 1.3.1.9, 2.3.1.86 | - | -
Oleoyl-[acyl-carrier-protein] hydrolase | H2O + Octadecenoyl-ACP -> H+ + Oleate + ACP | cytosol | 3.1.2.14 | - | -
3oxoacyl-acp reductase (c18:0) | NADPH + H+ + 3-Oxostearoyl-[acp] -> NADP + 3-Hydroxystearoyl-[acp] | cytosol | 1.1.1.100 | - | -
3hydroxyacyl-acp dehydratase (c18:0) | H2O + (2E)-Octadecenoyl-[acp] -> 3-Hydroxystearoyl-[acp] | cytosol | 4.2.1.- | - | -
rxn07579 | NADH + H+ + (2E)-Octadecenoyl-[acp] -> NAD + Stearoyl-[acyl-carrier protein] | cytosol | 1.3.1.- | - | -
fatty-acyl-ACP hydrolase | H2O + Octadecanoyl-ACP -> H+ + ocdca + ACP | cytosol | 3.1.2.14 | - | -

Subsystem: Fatty acid biosynthesis